Organism: Oryza brachyantha
Source: MapMan bin assignment (PLAZA 5.0)

Genes assigned to this bin (1):
- OB08G21580

MapMan bin: Lipid metabolism > lipid trafficking > fatty acid transporter (ABCA)
Identifier: 5.8.5
Parent bin: Lipid metabolism > lipid trafficking
